A KEGG organism pathway
Organism: Anastrepha ludens (Mexican fruit fly) (Eukaryotes > Animals > Insects > Diptera)
Derived from the reference map by orthology, which does not show that the pathway is active here.

Genes
* Rpn3 (128862690): probable 26S proteasome non-ATPase regulatory subunit 3 [K03033]
* 128860791: 26S proteasome non-ATPase regulatory subunit 9 [K06693]
* Rpn5 (128871673): 26S proteasome non-ATPase regulatory subunit 12 [K03035]
* Rpn6 (128865868): 26S proteasome non-ATPase regulatory subunit 11 [K03036]
* Rpn7 (128855281): 26S proteasome non-ATPase regulatory subunit 6 [K03037]
* Rpn8 (128867515): 26S proteasome non-ATPase regulatory subunit 7 [K03038]
* Rpn9 (128871974): 26S proteasome non-ATPase regulatory subunit 13 [K03039]
* Rpn11 (128865105): 26S proteasome non-ATPase regulatory subunit 14 [K03030]
* Rpn12 (128858417): 26S proteasome non-ATPase regulatory subunit 8 [K03031]
* Sem1 (128864398): probable 26S proteasome complex subunit sem1 [K10881]
* Rpn10 (128860496): 26S proteasome non-ATPase regulatory subunit 4 [K03029]
* Rpn1 (128860948): 26S proteasome non-ATPase regulatory subunit 2 [K03028]
* Rpn2 (128872009): 26S proteasome non-ATPase regulatory subunit 1 [K03032]
* Rpn13 (128866506): proteasomal ubiquitin receptor ADRM1 homolog [K06691]
* Rpt1 (128866475): 26S proteasome regulatory subunit 7 [K03061]
* Rpt2 (128855876): 26S proteasome regulatory subunit 4 [K03062]
* Rpt6 (128857319): 26S proteasome regulatory subunit 8 [K03066]
* Rpt4 (128856971): 26S proteasome regulatory subunit 10B [K03064]
* Rpt5 (128854961): 26S proteasome regulatory subunit 6A-B [K03065]
* Rpt3 (128858133): 26S proteasome regulatory subunit 6B [K03063]
* REG (128856294): proteasome activator complex subunit 3 [K06698]
* Prosalpha1 (128866998): proteasome subunit alpha type-6 [K02730; EC 3.4.25.1]
* Prosalpha2 (128865315): proteasome subunit alpha type-2 [K02726; EC 3.4.25.1]
* Prosalpha3 (128866116): proteasome subunit alpha type-4 [K02728; EC 3.4.25.1]
* Prosalpha4 (128856817): proteasome subunit alpha type-7-1 [K02731; EC 3.4.25.1]
* Prosalpha5 (128865901): proteasome subunit alpha type-5 [K02729; EC 3.4.25.1]
* Prosalpha6 (128862908): proteasome subunit alpha type-1 [K02725; EC 3.4.25.1]
* Prosalpha7 (128868203): proteasome subunit alpha type-3 [K02727; EC 3.4.25.1]
* Prosbeta1 (128868646): proteasome subunit beta type-6 [K02738; EC 3.4.25.1]
* Prosbeta2 (128860173): proteasome subunit beta type-7 [K02739; EC 3.4.25.1]
* Prosbeta3 (128857930): proteasome subunit beta type-3 [K02735; EC 3.4.25.1]
* Prosbeta4 (128865072): probable proteasome subunit beta type-2 [K02734; EC 3.4.25.1]
* 128866019: proteasome subunit beta type-5-like [K02737; EC 3.4.25.1]
* Prosbeta6 (128861478): proteasome subunit beta type-1 [K02732; EC 3.4.25.1]
* Prosbeta7 (128857974): proteasome subunit beta type-4 [K02736; EC 3.4.25.1]
* 128867631: proteasome inhibitor PI31 subunit-like [K06700]
* 128868295: proteasome inhibitor PI31 subunit-like [K06700]
* Pomp (128863490): proteasome maturation protein [K11599]

The pathway described above: Proteasome - Anastrepha ludens (Mexican fruit fly)
KEGG pathway alud03050
Class: Genetic Information Processing > Folding, sorting and degradation
